Lelliottia_amnigena_S18_bc18__testmultiplegenomes_RAST_fbamodel_SEED_model (TheMEMOLab/SalmonMicrobialGenomeAtlas_SMGA): Lysine biosynthesis
Organism: Lelliottia amnigena
12 reactions and 10 genes.
The model file names no subsystems; reactions are grouped by the subsystem or pathway that their identifiers have in BiGG, VMH, KEGG or MetaCyc, so a group may be only a fragment of its pathway.

- L-2-Amino-6-oxopimelate => H2O + H+ + tetrahydrodipicolinate in the cytosol_0. rxn03012 (EC 3.5.99.-), encoded by unknown gene.
- H2O + Succinyl-CoA + tetrahydrodipicolinate => CoA + N-Succinyl-L-2-amino-6-oxopimelate in the cytosol_0. Succinyl CoA 2 3 4 5 tetrahydropyridine 2 6 dicarboxylate N succinyltransferase (EC 2.3.1.117), encoded by Lelliottia_amnigena_S18_bc18__testmultiplegenomes.RAST.CDS.3687.
- 2-Oxoglutarate + N-Succinyl-L-2,6-diaminopimelate <=> L-Glutamate + N-Succinyl-L-2-amino-6-oxopimelate in the cytosol_0. N Succinyl L 2 6 diaminoheptanedioate 2 oxoglutarate amino transferase (EC 2.6.1.17), encoded by Lelliottia_amnigena_S18_bc18__testmultiplegenomes.RAST.CDS.2395.
- NADP + tetrahydrodipicolinate <=> NADPH + H+ + Dihydrodipicolinate in the cytosol_0. 2,3,4,5-Tetrahydrodipicolinate:NADP+ oxidoreductase (EC 1.3.1.26), encoded by Lelliottia_amnigena_S18_bc18__testmultiplegenomes.RAST.CDS.3554.
- H2O + NADP + tetrahydrodipicolinate <=> NADPH + H+ + (2S,4S)-4-Hydroxy-2,3,4,5-tetrahydrodipicolinate in the cytosol_0. 2,3,4,5-tetrahydrodipicolinate:NADP+ 4-oxidoreductase, encoded by Lelliottia_amnigena_S18_bc18__testmultiplegenomes.RAST.CDS.3554.
- Pyruvate + L-Aspartate4-semialdehyde <=> H2O + H+ + (2S,4S)-4-Hydroxy-2,3,4,5-tetrahydrodipicolinate in the cytosol_0. L-aspartate-4-semialdehyde hydro-lyase [adding pyruvate and cyclizing; (2S,4S)-4-hydroxy-2,3,4,5-tetrahydrodipicolinate-forming] (EC 4.3.3.7), encoded by Lelliottia_amnigena_S18_bc18__testmultiplegenomes.RAST.CDS.1417 or Lelliottia_amnigena_S18_bc18__testmultiplegenomes.RAST.CDS.1416.
- H2O + NAD + tetrahydrodipicolinate <=> NADH + H+ + (2S,4S)-4-Hydroxy-2,3,4,5-tetrahydrodipicolinate in the cytosol_0. 2,3,4,5-tetrahydrodipicolinate:NAD+ 4-oxidoreductase (EC 1.17.1.8), encoded by Lelliottia_amnigena_S18_bc18__testmultiplegenomes.RAST.CDS.3554.
- H2O + N-Succinyl-L-2,6-diaminopimelate <=> Succinate + LL-2,6-Diaminopimelate in the cytosol_0. N-Succinyl-LL-2,6-diaminoheptanedioate amidohydrolase (EC 3.5.1.18), encoded by Lelliottia_amnigena_S18_bc18__testmultiplegenomes.RAST.CDS.1409.
- LL-2,6-Diaminopimelate <=> meso-2,6-Diaminopimelate in the cytosol_0. LL-2,6-Diaminoheptanedioate 2-epimerase (EC 5.1.1.7), encoded by Lelliottia_amnigena_S18_bc18__testmultiplegenomes.RAST.CDS.2637.
- ATP + meso-2,6-Diaminopimelate + UDP-N-acetylmuramoyl-L-alanyl-D-glutamate => ADP + Phosphate + H+ + UDP-N-acetylmuramoyl-L-alanyl-D-gamma-glutamyl-meso-2-6-diaminopimelate in the cytosol_0. UDP N acetylmuramoyl L alanyl D glutamate L meso 2 6 diaminoheptanedioate gamma ligase ADP forming (EC 6.3.2.13), encoded by Lelliottia_amnigena_S18_bc18__testmultiplegenomes.RAST.CDS.3602.
- ATP + Ala-Ala + UDP-N-acetylmuramoyl-L-alanyl-D-gamma-glutamyl-meso-2-6-diaminopimelate => ADP + Phosphate + H+ + UDP-N-acetylmuramoyl-L-alanyl-D-glutamyl-6-carboxy-L-lysyl-D-alanyl- D-alanine in the cytosol_0. UDP N acetylmuramoyl L alanyl D glutamyl meso 2 6 diaminoheptanedioate D alanyl D alanine ligaseADP forming (EC 6.3.2.10, 6.3.2.15), encoded by Lelliottia_amnigena_S18_bc18__testmultiplegenomes.RAST.CDS.3603.
- H+ + meso-2,6-Diaminopimelate => CO2 + L-Lysine in the cytosol_0. meso 2 6 diaminoheptanedioate carboxy lyase L lysine forming (EC 4.1.1.20), encoded by Lelliottia_amnigena_S18_bc18__testmultiplegenomes.RAST.CDS.1837.